Regulon: Glyma.17G144100 targets
Species: Glycine max
Database: PlantRegMap
Method: promoter scan with the factor's binding motif, no further support

Genes with the motif in their promoter (579):
Glyma.13G026500, Glyma.18G168700, Glyma.06G056600, Glyma.01G122600, Glyma.17G109500, Glyma.02G071800, Glyma.15G227800, Glyma.08G172700, Glyma.05G114200, Glyma.12G224300, Glyma.05G002500, Glyma.07G063300, Glyma.04G160100, Glyma.08G293000, Glyma.12G233200, Glyma.10G236200, Glyma.19G187600, Glyma.08G336200, Glyma.05G182900, Glyma.06G099800, Glyma.01G220600, Glyma.11G009700, Glyma.16G159700, Glyma.20G003800, Glyma.08G306400,
Glyma.09G217800, Glyma.09G273100, Glyma.05G043600, Glyma.10G191400, Glyma.17G083300, Glyma.05G139100, Glyma.16G064400, Glyma.01G109700, Glyma.14G016700, Glyma.04G249400, Glyma.18G060900, Glyma.04G109800, Glyma.13G277000, Glyma.19G183100, Glyma.03G069900, Glyma.06G018000, Glyma.08G312800, Glyma.07G010500, Glyma.08G180100, Glyma.08G159200, Glyma.18G212500, Glyma.04G011000, Glyma.08G238800, Glyma.05G054000, Glyma.01G024300,
Glyma.01G043800, Glyma.02G294500, Glyma.09G276300, Glyma.08G320700, Glyma.03G099600, Glyma.13G263900, Glyma.14G152600, Glyma.16G071300, Glyma.09G138800, Glyma.08G267100, Glyma.10G067000, Glyma.19G030900, Glyma.11G236500, Glyma.19G232000, Glyma.03G184300, Glyma.08G146900, Glyma.13G192800, Glyma.16G042700, Glyma.15G103500, Glyma.10G031000, Glyma.16G181500, Glyma.03G044000, Glyma.06G100500, Glyma.20G163000, Glyma.18G046600,
Glyma.20G044300, Glyma.05G210800, Glyma.04G232200, Glyma.03G067600, Glyma.16G073800, Glyma.18G146200, Glyma.06G066300, Glyma.08G175900, Glyma.19G031700, Glyma.06G002900, Glyma.20G170700, Glyma.03G215700, Glyma.05G061300, Glyma.18G010500, Glyma.04G204000, Glyma.11G206500, Glyma.07G165900, Glyma.06G257000, Glyma.17G156000, Glyma.11G046900, Glyma.03G222900, Glyma.06G227100, Glyma.11G069900, Glyma.12G002500, Glyma.06G119600,
Glyma.05G125400, Glyma.07G274000, Glyma.05G182300, Glyma.13G200400, Glyma.01G001600, Glyma.18G216000, Glyma.18G261500, Glyma.13G362500, Glyma.03G201300, Glyma.10G094500, Glyma.07G208700, Glyma.15G202000, Glyma.12G170700, Glyma.07G074600, Glyma.12G030700, Glyma.10G285600, Glyma.16G217900, Glyma.05G176900, Glyma.12G116900, Glyma.14G185900, Glyma.15G054000, Glyma.05G050900, Glyma.13G116000, Glyma.09G255500, Glyma.08G303400,
Glyma.07G105000, Glyma.10G251900, Glyma.01G172500, Glyma.13G335300, Glyma.09G211800, Glyma.04G021100, Glyma.17G198000, Glyma.06G007300, Glyma.17G076700, Glyma.04G089900, Glyma.11G212800, Glyma.05G119300, Glyma.19G251100, Glyma.19G029500, Glyma.11G197500, Glyma.03G151900, Glyma.02G046800, Glyma.11G238200, Glyma.03G043000, Glyma.01G206000, Glyma.17G241600, Glyma.11G047100, Glyma.09G149200, Glyma.08G144900, Glyma.16G184900,
Glyma.14G144400, Glyma.02G204300, Glyma.16G030300, Glyma.13G136500, Glyma.19G100500, Glyma.09G236400, Glyma.13G140200, Glyma.07G169800, Glyma.14G128500, Glyma.02G255500, Glyma.16G126400, Glyma.08G297600, Glyma.10G237900, Glyma.08G187700, Glyma.02G258400, Glyma.14G167900, Glyma.20G158300, Glyma.17G228200, Glyma.06G325400, Glyma.11G087600, Glyma.18G020600, Glyma.07G131300, Glyma.05G009100, Glyma.02G096100, Glyma.09G113100,
Glyma.18G301000, Glyma.16G107600, Glyma.08G038800, Glyma.17G046800, Glyma.13G041400, Glyma.12G049800, Glyma.U030500, Glyma.12G141400, Glyma.16G086400, Glyma.18G064500, Glyma.18G182600, Glyma.02G222200, Glyma.17G187800, Glyma.08G153500, Glyma.09G078800, Glyma.04G139400, Glyma.03G115500, Glyma.20G094500, Glyma.02G122100, Glyma.10G166400, Glyma.02G108000, Glyma.14G194400, Glyma.03G135900, Glyma.12G170400, Glyma.14G079900,
Glyma.15G233300, Glyma.04G165500, Glyma.08G013900, Glyma.01G205000, Glyma.06G320000, Glyma.17G092800, Glyma.01G074600, Glyma.06G306800, Glyma.10G033800, Glyma.19G057200, Glyma.08G146300, Glyma.06G323000, Glyma.04G189000, Glyma.08G313100, Glyma.14G193900, Glyma.08G140700, Glyma.14G213900, Glyma.20G133500, Glyma.13G179600, Glyma.08G116900, Glyma.08G252300, Glyma.01G237900, Glyma.05G152500, Glyma.09G067500, Glyma.07G157300,
Glyma.16G108000, Glyma.10G117600, Glyma.07G032900, Glyma.08G016600, Glyma.03G155400, Glyma.02G274900, Glyma.15G175400, Glyma.04G136700, Glyma.16G072600, Glyma.20G171300, Glyma.11G172900, Glyma.20G225800, Glyma.18G119600, Glyma.02G110000, Glyma.10G055800, Glyma.18G246300, Glyma.09G001000, Glyma.07G180800, Glyma.15G009400, Glyma.13G088100, Glyma.07G209700, Glyma.06G318300, Glyma.13G143300, Glyma.03G061200, Glyma.16G027500,
Glyma.16G032300, Glyma.09G008200, Glyma.12G080500, Glyma.02G219900, Glyma.17G219900, Glyma.02G212300, Glyma.10G023000, Glyma.08G139900, Glyma.16G064800, Glyma.05G218800, Glyma.08G238900, Glyma.01G191600, Glyma.18G019500, Glyma.15G001600, Glyma.04G170300, Glyma.16G121100, Glyma.16G019200, Glyma.10G189900, Glyma.14G195300, Glyma.02G110800, Glyma.04G091800, Glyma.07G062900, Glyma.08G003600, Glyma.07G122600, Glyma.19G136700,
Glyma.08G007700, Glyma.03G174800, Glyma.16G103500, Glyma.05G092500, Glyma.17G007800, Glyma.15G246300, Glyma.18G210200, Glyma.09G261300, Glyma.19G109300, Glyma.16G058800, Glyma.04G160300, Glyma.05G096700, Glyma.03G233800, Glyma.12G207800, Glyma.16G069600, Glyma.10G172300, Glyma.16G073900, Glyma.20G171400, Glyma.07G157700, Glyma.10G262000, Glyma.15G095700, Glyma.10G104000, Glyma.03G264900, Glyma.17G236900, Glyma.18G188000,
Glyma.09G249400, Glyma.20G231100, Glyma.15G250500, Glyma.15G122800, Glyma.03G193500, Glyma.19G083400, Glyma.19G139700, Glyma.08G078400, Glyma.20G202800, Glyma.06G275200, Glyma.07G251700, Glyma.10G262600, Glyma.15G201900, Glyma.20G086500, Glyma.04G036400, Glyma.02G149800, Glyma.01G051000, Glyma.01G230200, Glyma.03G053700, Glyma.13G288800, Glyma.19G228100, Glyma.08G070300, Glyma.18G243000, Glyma.01G072100, Glyma.06G298300,
Glyma.10G095300, Glyma.04G014900, Glyma.04G252700, Glyma.01G110600, Glyma.U037700, Glyma.04G248800, Glyma.12G203700, Glyma.19G101700, Glyma.11G102300, Glyma.13G157300, Glyma.04G002900, Glyma.13G251600, Glyma.18G084100, Glyma.13G252400, Glyma.04G155200, Glyma.11G233600, Glyma.07G012400, Glyma.04G174600, Glyma.08G126000, Glyma.02G075000, Glyma.12G157300, Glyma.14G086100, Glyma.06G088500, Glyma.05G034500, Glyma.10G132900,
Glyma.02G291400, Glyma.13G325800, Glyma.08G034700, Glyma.18G300700, Glyma.11G043900, Glyma.14G203300, Glyma.11G074000, Glyma.19G207400, Glyma.05G209900, Glyma.07G062300, Glyma.04G109400, Glyma.14G098200, Glyma.18G149300, Glyma.02G133300, Glyma.17G047300, Glyma.10G239200, Glyma.18G091600, Glyma.20G090200, Glyma.01G026800, Glyma.06G164200, Glyma.06G175400, Glyma.19G220000, Glyma.15G152600, Glyma.12G200600, Glyma.06G028300,
Glyma.02G262500, Glyma.11G118100, Glyma.08G322600, Glyma.04G098600, Glyma.20G004700, Glyma.10G142200, Glyma.08G040700, Glyma.14G105000, Glyma.05G233400, Glyma.08G095900, Glyma.02G266100, Glyma.18G237400, Glyma.08G232900, Glyma.13G147100, Glyma.U027900, Glyma.09G081800, Glyma.14G161100, Glyma.13G289700, Glyma.17G228300, Glyma.09G168300, Glyma.04G057200, Glyma.07G082800, Glyma.01G184800, Glyma.01G062000, Glyma.04G212300,
Glyma.11G195200, Glyma.03G076800, Glyma.10G048100, Glyma.08G097000, Glyma.06G053100, Glyma.01G149800, Glyma.10G068400, Glyma.20G189500, Glyma.09G064100, Glyma.17G258900, Glyma.03G146800, Glyma.06G065400, Glyma.06G225900, Glyma.10G075600, Glyma.13G136900, Glyma.15G211400, Glyma.01G095900, Glyma.01G171600, Glyma.09G181300, Glyma.14G173300, Glyma.02G228300, Glyma.09G171200, Glyma.20G199000, Glyma.16G001100, Glyma.05G001400,
Glyma.13G213000, Glyma.19G102400, Glyma.19G233000, Glyma.20G044700, Glyma.14G118100, Glyma.11G013200, Glyma.U028100, Glyma.04G035900, Glyma.13G238800, Glyma.08G063800, Glyma.09G270700, Glyma.11G193700, Glyma.02G245300, Glyma.03G235300, Glyma.10G177200, Glyma.06G166100, Glyma.18G213200, Glyma.20G077800, Glyma.13G155600, Glyma.19G082000, Glyma.15G097300, Glyma.02G097700, Glyma.04G056600, Glyma.12G154600, Glyma.07G231600,
Glyma.04G098100, Glyma.09G022800, Glyma.06G167900, Glyma.08G034600, Glyma.09G170800, Glyma.07G184000, Glyma.03G053200, Glyma.15G189400, Glyma.14G036500, Glyma.14G143100, Glyma.19G241700, Glyma.08G012100, Glyma.12G148700, Glyma.19G129400, Glyma.19G009900, Glyma.15G142100, Glyma.11G151100, Glyma.16G097000, Glyma.02G009200, Glyma.04G117100, Glyma.19G119700, Glyma.08G193400, Glyma.15G232300, Glyma.04G150800, Glyma.08G153200,
Glyma.04G190100, Glyma.09G079900, Glyma.20G041900, Glyma.07G153300, Glyma.18G128100, Glyma.05G219100, Glyma.08G230400, Glyma.18G016600, Glyma.10G157600, Glyma.15G113200, Glyma.03G134500, Glyma.05G009000, Glyma.10G145600, Glyma.06G101900, Glyma.11G078200, Glyma.14G112100, Glyma.10G137300, Glyma.03G206300, Glyma.15G254700, Glyma.07G033300, Glyma.19G174500, Glyma.06G034500, Glyma.09G250700, Glyma.13G163900, Glyma.07G252400,
Glyma.06G195100, Glyma.07G086400, Glyma.13G356200, Glyma.07G147500, Glyma.14G064900, Glyma.17G089800, Glyma.02G103700, Glyma.05G008900, Glyma.06G038600, Glyma.15G277200, Glyma.09G274000, Glyma.14G221900, Glyma.13G208900, Glyma.18G221200, Glyma.01G179400, Glyma.03G210200, Glyma.12G226700, Glyma.12G235500, Glyma.16G129900, Glyma.13G114600, Glyma.09G061700, Glyma.17G060000, Glyma.13G301700, Glyma.06G319700, Glyma.16G156800,
Glyma.05G236200, Glyma.U013600, Glyma.19G117400, Glyma.13G242500, Glyma.14G164000, Glyma.16G117800, Glyma.05G168300, Glyma.13G269100, Glyma.06G178500, Glyma.10G140700, Glyma.04G187000, Glyma.14G167600, Glyma.05G220400, Glyma.04G038000, Glyma.16G107500, Glyma.12G132300, Glyma.19G199300, Glyma.08G244000, Glyma.06G164100, Glyma.10G108000, Glyma.10G111500, Glyma.08G209300, Glyma.01G001800, Glyma.17G151100, Glyma.07G176300,
Glyma.04G197600, Glyma.01G184600, Glyma.01G234800, Glyma.08G026800, Glyma.04G212100, Glyma.06G277100, Glyma.08G005600, Glyma.11G170000, Glyma.08G254000, Glyma.08G095100, Glyma.09G084100, Glyma.18G241900, Glyma.08G134600, Glyma.17G181500, Glyma.08G306300, Glyma.04G032300, Glyma.07G268500, Glyma.12G093800, Glyma.U026800, Glyma.09G148800, Glyma.04G167500, Glyma.01G234700, Glyma.11G134200, Glyma.16G069800, Glyma.06G317100,
Glyma.08G024500, Glyma.17G117100, Glyma.11G251900, Glyma.18G106700
